tRNA modification in Bibersteinia trehalosi USDA-ARS-USMARC-192

Genome GCF_000347595.1 (Gammaproteobacteria); 41 of 67 orthologous groups present.

- DusA, tRNA-dihydrouridine synthase (COG0042; EC 1.3.1.91): WQG_RS03225 (WP_025267243.1, 326 aa), WQG_RS03585 (WP_015432130.1, 318 aa), WQG_RS04310 (WP_015432270.1, 322 aa)
  (1) 5,6-dihydrouridine(20) in tRNA + NADP(+) = uridine(20) in tRNA + NADPH + H(+). (2) 5,6-dihydrouridine(20) in tRNA + NAD(+) = uridine(20) in tRNA + NADH + H(+)
- MiaA, tRNA A37 N6-isopentenylltransferase MiaA (COG0324; EC 2.5.1.75): WQG_RS01030 (WP_015431644.1, 313 aa)
  adenosine(37) in tRNA + dimethylallyl diphosphate = N(6)-dimethylallyladenosine(37) in tRNA + diphosphate
- MiaB, tRNA A37 methylthiotransferase MiaB (COG0621; EC 2.8.4.3): WQG_RS09700 (WP_015433363.1, 476 aa), WQG_RS10975 (WP_015433618.1, 443 aa)
  N(6)-dimethylallyladenosine(37) in tRNA + (sulfur carrier)-SH + AH2 + 2 S-adenosyl-L-methionine = 2-methylsulfanyl-N(6)-dimethylallyladenosine(37) in tRNA + (sulfur carrier)-H + 5'-deoxyadenosine + L-methionine + A + S-adenosyl-L-homocysteine + 2 H(+)
- TsaB, tRNA A37 threonylcarbamoyladenosine modification protein TsaB (COG1214): WQG_RS05525 (WP_015432513.1, 230 aa)
- TsaC, tRNA A37 threonylcarbamoyladenosine synthetase subunit TsaC/SUA5/YrdC (COG0009; EC 2.7.7.87): WQG_RS08870 (WP_025266817.1, 184 aa), WQG_RS09230 (WP_015433266.1, 208 aa)
  L-threonine + hydrogencarbonate + ATP = L-threonylcarbamoyladenylate + diphosphate + H2O
- TsaD, tRNA A37 threonylcarbamoyltransferase TsaD (COG0533; EC 2.3.1.234): WQG_RS03365 (WP_015432085.1, 342 aa)
  L-threonylcarbamoyladenylate + adenosine(37) in tRNA = N(6)-L-threonylcarbamoyladenosine(37) in tRNA + AMP + H(+)
- TsaE, tRNA A37 threonylcarbamoyladenosine biosynthesis protein TsaE (COG0802): WQG_RS07980 (WP_015433016.1, 166 aa)
- TcdA, tRNA A37 threonylcarbamoyladenosine dehydratase (COG1179): WQG_RS08280 (WP_015433076.1, 254 aa)
- Bud32, tRNA A37 threonylcarbamoyltransferase component Bud32 (COG3642): WQG_RS06860 (WP_015432785.1, 233 aa)
- TrmB, tRNA G46 N7-methylase TrmB (COG0220; EC 2.1.1.33): WQG_RS09520 (WP_015433326.1, 248 aa)
  guanosine(46) in tRNA + S-adenosyl-L-methionine = N(7)-methylguanosine(46) in tRNA + S-adenosyl-L-homocysteine
- TrmD, tRNA G37 N-methylase TrmD (COG0336; EC 2.1.1.228): WQG_RS09990 (WP_015433426.1, 250 aa)
  guanosine(37) in tRNA + S-adenosyl-L-methionine = N(1)-methylguanosine(37) in tRNA + S-adenosyl-L-homocysteine + H(+)
- MnmA, tRNA U34 2-thiouridine synthase MnmA/TrmU, contains the PP-loop ATPase domain (COG0482; EC 2.8.1.13): WQG_RS03300 (WP_015432071.1, 388 aa)
  S-sulfanyl-L-cysteinyl-[protein] + uridine(34) in tRNA + AH2 + ATP = 2-thiouridine(34) in tRNA + L-cysteinyl-[protein] + A + AMP + diphosphate + H(+)
- MnmC, tRNA U34 5-methylaminomethyl-2-thiouridine-forming methyltransferase MnmC (COG4121; EC 2.1.1.61): WQG_RS06950 (WP_015432804.1, 667 aa)
  5-aminomethyl-2-thiouridine(34) in tRNA + S-adenosyl-L-methionine = 5-methylaminomethyl-2-thiouridine(34) in tRNA + S-adenosyl-L-homocysteine + H(+)
- MnmE, tRNA U34 5-carboxymethylaminomethyl modifying GTPase MnmE/TrmE (COG0486): WQG_RS08425 (WP_015433104.1, 452 aa)
- MnmG, tRNA U34 5-carboxymethylaminomethyl modifying enzyme MnmG/GidA (COG0445): WQG_RS00015 (WP_015431448.1, 630 aa)
- PcnB, tRNA nucleotidyltransferase/poly(A) polymerase (COG0617; EC 2.7.7.72): WQG_RS06090 (WP_015432630.1, 412 aa), WQG_RS07370 (WP_172635302.1, 508 aa)
  a tRNA precursor + 2 CTP + ATP = a tRNA with a 3' CCA end + 3 diphosphate
- QueA, S-adenosylmethionine:tRNA-ribosyltransferase-isomerase (queuine synthetase) (COG0809; EC 2.4.99.17): WQG_RS06515 (WP_015432715.1, 362 aa)
  7-aminomethyl-7-carbaguanosine(34) in tRNA + S-adenosyl-L-methionine = epoxyqueuosine(34) in tRNA + adenine + L-methionine + 2 H(+)
- QueC, 7-cyano-7-deazaguanine synthase (queuosine biosynthesis) (COG0603; EC 6.3.4.20): WQG_RS03870 (WP_015432189.1, 220 aa)
  7-carboxy-7-carbaguanine + NH4(+) + 2 ATP = 7-cyano-7-carbaguanine + 2 AMP + 2 diphosphate + 2 H(+)
- QueD, 6-pyruvoyl-tetrahydropterin synthase (COG0720; EC 4.1.2.50): WQG_RS03865 (WP_015432188.1, 140 aa)
  7,8-dihydroneopterin 3'-triphosphate + H2O = 6-carboxy-5,6,7,8-tetrahydropterin + triphosphate + acetaldehyde + 2 H(+)
- QueE, 7-carboxy-7-deazaguanine synthase NrdG/QueE (COG0602; EC:4.3.99.3): WQG_RS03860 (WP_015432187.1, 204 aa), WQG_RS04855 (WP_015432381.1, 159 aa)
  6-carboxy-5,6,7,8-tetrahydropterin + H(+) = 7-carboxy-7-carbaguanine + NH4(+)
- QueFC, NADPH-dependent 7-cyano-7-deazaguanine reductase QueF, C-terminal domain (COG0780; EC 1.7.1.13): WQG_RS06595 (WP_015432731.1, 280 aa)
  7-aminomethyl-7-carbaguanine + 2 NADP(+) = 7-cyano-7-carbaguanine + 2 NADPH + 3 H(+)
- SpoU, tRNA G18 (ribose-2'-O)-methylase SpoU (COG0566; EC 2.1.1.34): WQG_RS01840 (WP_025329013.1, 245 aa), WQG_RS03605 (WP_025328980.1, 328 aa)
  guanosine(18) in tRNA + S-adenosyl-L-methionine = 2'-O-methylguanosine(18) in tRNA + S-adenosyl-L-homocysteine + H(+)
- TadA, tRNA(Arg) A34 adenosine deaminase TadA (COG0590; EC 3.5.4.33): WQG_RS06640 (WP_015432740.1, 175 aa)
  adenosine(34) in tRNA + H2O + H(+) = inosine(34) in tRNA + NH4(+)
- RluF, tRNA(Tyr)-35 pseudouridylate synthase RluF (COG1187): WQG_RS03100 (WP_015432030.1, 214 aa), WQG_RS04540 (WP_015432316.1, 230 aa), WQG_RS09235 (WP_015433268.1, 331 aa)
- Tgt, Queuine/archaeosine tRNA-ribosyltransferase (COG0343; EC 2.4.2.29): WQG_RS05125 (WP_015432434.1, 383 aa)
  7-aminomethyl-7-carbaguanine + guanosine(34) in tRNA = 7-aminomethyl-7-carbaguanosine(34) in tRNA + guanine
- TilS, tRNA(Ile)-lysidine synthase TilS/MesJ or tRNA-C32 2-thiocytidine synthase TtcA (COG0037; EC 6.3.4.19;EC 2.8.1.-): WQG_RS01380 (WP_015431705.1, 423 aa), WQG_RS04800 (WP_015432369.1, 307 aa)
  cytidine(34) in tRNA(Ile2) + L-lysine + ATP = lysidine(34) in tRNA(Ile2) + AMP + diphosphate + H(+)
- TmcA, tRNA(Met) C34 N-acetyltransferase TmcA (COG1444; EC 2.3.1.193): WQG_RS05050 (WP_231504961.1, 620 aa)
  cytidine(34) in elongator tRNA(Met) + acetyl-CoA + ATP + H2O = N(4)-acetylcytidine(34) in elongator tRNA(Met) + ADP + phosphate + CoA + H(+)
- Trm4, tRNA-C34 or C48 C5-methylase Trm4/Trm9 (COG0144; EC:2.1.1.229;EC 2.1.1.-): WQG_RS02365 (WP_015431887.1, 440 aa)
  5-(carboxymethyl)uridine(34) in tRNA + S-adenosyl-L-methionine = 5-(2-methoxy-2-oxoethyl)uridine(34) in tRNA + S-adenosyl-L-homocysteine
- Trm7, tRNA-C32/G34 (ribose-2'-O)-methylase Trm7 (COG0293; EC 2.1.1.205): WQG_RS05485 (WP_015432506.1, 208 aa)
  cytidine(32)/guanosine(34) in tRNA + 2 S-adenosyl-L-methionine = 2'-O-methylcytidine(32)/2'-O-methylguanosine(34) in tRNA + 2 S-adenosyl-L-homocysteine + 2 H(+)
- TrmA, tRNA/tmRNA/rRNA uracil-C5-methylase, TrmA/RlmC/RlmD family (COG2265; EC 2.1.1.35;EC 2.1.1.189;EC 2.1.1.190): WQG_RS01410 (WP_015431709.1, 363 aa), WQG_RS02080 (WP_015431826.1, 438 aa), WQG_RS04230 (WP_025328969.1, 391 aa)
  uridine(54) in tRNA + S-adenosyl-L-methionine = 5-methyluridine(54) in tRNA + S-adenosyl-L-homocysteine + H(+); uridine(747) in 23S rRNA + S-adenosyl-L-methionine = 5-methyluridine(747) in 23S rRNA + S-adenosyl-L-homocysteine + H(+); uridine(1939) in 23S rRNA + S-adenosyl-L-methionine = 5-methyluridine(1939) in 23S rRNA + S-adenosyl-L-homocysteine + H(+)
- TrmJ, tRNA-C32,U32 (ribose-2'-O)-methylase TrmJ or a related methyltransferase (COG0565; EC 2.1.1.200): WQG_RS05380 (WP_015432485.1, 240 aa)
  (1) cytidine(32) in tRNA + S-adenosyl-L-methionine = 2'-O-methylcytidine(32) in tRNA + S-adenosyl-L-homocysteine + H(+). (2) uridine(32) in tRNA + S-adenosyl-L-methionine = 2'-O-methyluridine(32) in tRNA + S-adenosyl-L-homocysteine + H(+)
- Dcm, tRNA-C38 C5-methylase DNMT2/TRDMT1 (COG0270; EC 2.1.1.204): WQG_RS10775 (WP_015433580.1, 420 aa)
  cytidine(38) in tRNA + S-adenosyl-L-methionine = 5-methylcytidine(38) in tRNA + S-adenosyl-L-homocysteine + H(+)
- CmoM, tRNA-U34 5-carboxymethoxyuridine methylase CmoM (COG2227; EC:2.1.1.-): WQG_RS05170 (WP_015432442.1, 240 aa), WQG_RS09310 (WP_025266767.1, 287 aa)
- TapT, tRNA-U47 aminocarboxypropyltransferase TapT (COG1187; EC:2.5.1.25): WQG_RS03100 (WP_015432030.1, 214 aa), WQG_RS04540 (WP_015432316.1, 230 aa), WQG_RS09235 (WP_015433268.1, 331 aa)
  a uridine in tRNA + S-adenosyl-L-methionine = a 3-[(3S)-3-amino-3-carboxypropyl]uridine in tRNA + S-methyl-5'-thioadenosine + H(+)
- TrmL, tRNA(Leu) C34 or U34 (ribose-2'-O)-methylase TrmL, contains SPOUT domain (COG0219; EC 2.1.1.207): WQG_RS03525 (WP_015432117.1, 159 aa)
  (1) cytidine(34) in tRNA + S-adenosyl-L-methionine = 2'-O-methylcytidine(34) in tRNA + S-adenosyl-L-homocysteine + H(+). (2) 5-carboxymethylaminomethyluridine(34) in tRNA(Leu) + S-adenosyl-L-methionine = 5-carboxymethylaminomethyl-2'-O-methyluridine(34) in tRNA(Leu) + S-adenosyl-L-homocysteine + H(+)
- TrmN6, tRNA1(Val) A37 N6-methylase TrmN6 (COG4123; EC 2.1.1.223): WQG_RS01320 (WP_015431696.1, 233 aa)
  adenosine(37) in tRNA1(Val) + S-adenosyl-L-methionine = N(6)-methyladenosine(37) in tRNA1(Val) + S-adenosyl-L-homocysteine + H(+)
- TrmO, tRNA (Thr-GGU) A37 N6-methylase (COG1720; EC 2.1.1.-): WQG_RS09420 (WP_025266759.1, 247 aa)
- Trm14, tRNA-G6 N2-methylase Trm14 (COG0116; EC 2.1.1.256): WQG_RS03520 (WP_015432115.1, 733 aa)
  guanosine(6) in tRNA + S-adenosyl-L-methionine = N(2)-methylguanosine(6) in tRNA + S-adenosyl-L-homocysteine + H(+)
- TruA, tRNA-U38,U39,U40 pseudouridine synthase TruA (COG0101; EC 5.4.99.12): WQG_RS06850 (WP_025266964.1, 261 aa)
  uridine(38/39/40) in tRNA = pseudouridine(38/39/40) in tRNA
- TruB, tRNA-U55 pseudouridine synthase TruB (COG0130; EC 5.4.99.25): WQG_RS05350 (WP_025267070.1, 312 aa)
  uridine(55) in tRNA = pseudouridine(55) in tRNA
- TruD, tRNA(Glu) U13 pseudouridine synthase TruD (COG0585; EC 5.4.99.27): WQG_RS10195 (WP_015433460.1, 335 aa)
  uridine(13) in tRNA = pseudouridine(13) in tRNA
Not found in this genome: MiaE (COG4445), Pcc1 (COG2892), Trm11 (COG1041), QueG (COG1600), CCA1 (COG1746), Cgi121 (COG1617), Gcd14 (COG2519), Pus10 (COG1258), SEN2 (COG1676), SelU (COG2603), Tan1 (COG1818), Thg1 (COG4021), TiaS (COG1571), TmcAL (COG1323), Trl1 (COG5324), Trm5 (COG2520), TrmFO (COG1206), CmoB (COG0500), TrmK (COG2384), TrmR (COG4122), TrmY (COG1901), Trm1 (COG1867), Trm10 (COG2419), Tyw1 (COG0731), Tyw3 (COG1590),  (COG2117)
